Protein biosynthesis > translation initiation > Pre-Initiation Complex (PIC) module > eIF3 mRNA-to-PIC binding complex > component eIF3h
Secale cereale, MapMan bin assignment (PLAZA 5.0)

Identifier: 17.4.1.3.8
Parent bin: Protein biosynthesis > translation initiation > Pre-Initiation Complex (PIC) module > eIF3 mRNA-to-PIC binding complex

Genes assigned to this bin (1):
- GWHGASIY008601
